# KIF21A
Organism: Homo sapiens
Evidence: text mining, prediction, high-throughput screens or automatic expansion of pathway diagrams; not curated as such by hand
Identifier: Q7Z4S6
Protein name: Kinesin-like protein KIF21A

Text-mined or predicted regulation:
1. CSNK1E (Casein kinase I isoform epsilon) acts on KIF21A [NetworKIN; PMID 17570479]
2. CSNK2A2 (Casein kinase II subunit alpha') acts on KIF21A [NetworKIN; PMID 17570479]
3. Transcription factors without a cited paper, each regulates transcription of KIF21A: ARID3A, DUX4, ESR2, GTF2B, HOXB13, ONECUT1, SOX11, SOX2, TERF2 [ReMap, DoRothEA confidence D]; CEBPA, CTCF, E2F4, ESR1, FOS, FOXP1, GATA2, PRDM14, TFAP2C, TP53 [PAZAR, DoRothEA confidence D]; E2F1, NR3C1 [ENCODE-proximal]; FOXA1, GATA3 [PAZAR, ReMap, DoRothEA confidence B]; HNF4A [HOCOMOCO, JASPAR, PAZAR, DoRothEA confidence C]; STAT1 [JASPAR, PAZAR, DoRothEA confidence C]